Pathway: Oxidative phosphorylation - Staphylococcus nepalensis
KEGG pathway snl00190
Organism: Staphylococcus nepalensis (Prokaryotes > Bacteria > Bacilli > Staphylococcus)
Derived from the reference map by orthology, which does not show that the pathway is active here.
Class: Metabolism > Energy metabolism

Reactions:
Succinate + Quinone => Fumarate + Hydroquinone. Quinone + Succinate <=> Hydroquinone + Fumarate (R02164, EC 1.3.5.1). Catalysed by succinate dehydrogenase flavoprotein subunit: BJD96_09230; succinate dehydrogenase iron-sulfur subunit: BJD96_09225; succinate dehydrogenase cytochrome b subunit: BJD96_09235.

Other genes on the map:
BJD96_10155: NADH dehydrogenase [K03885; EC 1.6.5.9]
BJD96_09355: protoheme IX farnesyltransferase [K02257; EC 2.5.1.141]
BJD96_09360: heme A synthase [K02259; EC 1.17.99.9]
BJD96_00365: cytochrome aa3 quinol oxidase subunit IV [K02829; EC 7.1.1.5]
BJD96_09630: cytochrome aa3 quinol oxidase subunit IV [K02829; EC 7.1.1.5]
BJD96_00360: cytochrome aa3 quinol oxidase subunit III [K02828; EC 7.1.1.5]
BJD96_09625: cytochrome aa3 quinol oxidase subunit III [K02828; EC 7.1.1.5]
BJD96_00355: cytochrome aa3 quinol oxidase subunit I [K02827; EC 7.1.1.5]
BJD96_09620: cytochrome aa3 quinol oxidase subunit I [K02827; EC 7.1.1.5]
BJD96_00350: cytochrome aa3 quinol oxidase subunit II [K02826; EC 7.1.1.5]
BJD96_09615: cytochrome aa3 quinol oxidase subunit II [K02826; EC 7.1.1.5]
BJD96_09500: cytochrome D ubiquinol oxidase subunit I [K00425; EC 7.1.1.7]
BJD96_09495: cytochrome D ubiquinol oxidase subunit II [K00426; EC 7.1.1.7]
BJD96_04275: F0F1 ATP synthase subunit alpha [K02111; EC 7.1.2.2, 7.2.2.1]
BJD96_04285: F0F1 ATP synthase subunit beta [K02112; EC 7.1.2.2, 7.2.2.1]
BJD96_04280: F0F1 ATP synthase subunit gamma [K02115]
BJD96_04270: F0F1 ATP synthase subunit delta [K02113]
BJD96_04290: F0F1 ATP synthase subunit epsilon [K02114]
BJD96_04255: F0F1 ATP synthase subunit A [K02108]
BJD96_04265: ATP synthase F0 subunit B [K02109]
BJD96_04260: F0F1 ATP synthase subunit C [K02110]
BJD96_04785: manganese-dependent inorganic pyrophosphatase [K15986; EC 3.6.1.1]
BJD96_02535: RNA degradosome polyphosphate kinase [K00937; EC 2.7.4.1]

Modules complete in this genome:
Cytochrome aa3-600 menaquinol oxidase (M00416)
F-type ATPase, prokaryotes and chloroplasts (M00157)
